Pathway: Viral life cycle - HIV-1 - Aliivibrio salmonicida
KEGG pathway vsa03250
Organism: Aliivibrio salmonicida (Prokaryotes > Bacteria > other Gammaproteobacteria > Aliivibrio)
Genes are placed on KEGG's reference pathway by orthology. The organism may not use every step.
Class: Genetic Information Processing > Information processing in viruses

[Genes]
rotA (VSAL_I0945): peptidyl-prolyl cis-trans isomerase precursor [K03767; EC 5.2.1.8]
